Organism: Candidatus Macondimonas diazotrophica. Proteins placed by automatic annotation (unreviewed entries).

Sub-pathway: phosphatidylethanolamine from CDP-diacylglycerol
Step 2 of 2: phosphatidylserine decarboxylase (EC 4.1.1.65). Genes: psd (E4680_06010, A0A4Z0FAP4)
  a 1,2-diacyl-sn-glycero-3-phospho-L-serine + H(+) = a 1,2-diacyl-sn-glycero-3-phosphoethanolamine + CO2 [RHEA:20828]

Pathway: phosphatidylethanolamine biosynthesis (phospholipid metabolism) in Candidatus Macondimonas diazotrophica.
